Methanogenesis from dimethylamine in Methanosalsum zhilinae DSM 4017

Class: One-carbon metabolism. Proteins placed by automatic annotation (unreviewed entries).

Member: [dimethylamine--corrinoid protein] Co-methyltransferase (EC 2.1.1.249). Genes: Mzhil_0605 (F7XQH1)
  Co(I)-[dimethylamine-specific corrinoid protein] + dimethylamine + H(+) = methyl-Co(III)-[dimethylamine-specific corrinoid protein] + methylamine [RHEA:41175]
